IMP biosynthesis via salvage pathway in Plasmodium falciparum 3D7

Class: Purine metabolism. Proteins placed by automatic annotation (unreviewed entries).

Sub-pathway: IMP from hypoxanthine
Step 1 of 1: hypoxanthine phosphoribosyltransferase (EC 2.4.2.8); xanthine phosphoribosyltransferase (EC 2.4.2.22). Genes: PF3D7_1012400 (Q8IJS1)
  GMP + diphosphate = guanine + 5-phospho-alpha-D-ribose 1-diphosphate [RHEA:25424]
  IMP + diphosphate = hypoxanthine + 5-phospho-alpha-D-ribose 1-diphosphate [RHEA:17973]
  XMP + diphosphate = xanthine + 5-phospho-alpha-D-ribose 1-diphosphate [RHEA:10800]
